Carbohydrate-active enzymes of one genome, by CAZy family (locus or protein name [GenBank protein]).
Glycoside Hydrolases (GH) in 12 proteins; GlycosylTransferases (GT) in 22 proteins; Carbohydrate Esterases (CE) in 3 proteins; Carbohydrate-Binding Modules (CBM) in 2 proteins

GH3
  Psal098_00046 [QGO72111.1]
  Psal098_02099 (NagZ) [QGO74098.1]
GH17
  Psal098_01225 [QGO73238.1]
GH23
  Psal098_01537 (SlT) [QGO73545.1]
GH23+CBM50+CBM50+CBM50+CBM50+CBM50
  Psal098_01705 (MltD) [QGO73712.1]
GH32
  Psal098_02240 (SacA) [QGO74239.1]
GH73
  Psal098_01289 (FlgJ) [QGO73302.1]
GH103
  Psal098_00406 (MltB) [QGO72453.1]
GHnc
  Psal098_01213 [QGO73227.1]
  Psal098_02027 [QGO74026.1]
  Psal098_01359 [QGO73370.1]
  Psal098_00805 [QGO72835.1]
GT2
  Psal098_03107 [QGO75075.1]
  Psal098_00836 (GpgS) [QGO72865.1]
  Psal098_00112 [QGO72172.1]
  Psal098_00703 (ArnC) [QGO72736.1]
  Psal098_00837 (HyaD) [QGO72866.1]
GT4
  Psal098_02775 (Mfpsa_1) [QGO74754.1]
  Psal098_03104 (PimB) [QGO75072.1]
  Psal098_02772 [QGO74753.1]
  Psal098_03105 (Mfpsa_2) [QGO75073.1]
GT9
  Psal098_00835 (RfaC) [QGO72864.1]
  Psal098_00834 (RfaF) (fragment) [QGO72863.1]
GT19
  Psal098_02475 (LpxB) [QGO74466.1]
GT28
  Psal098_00017 (MurG) [QGO72084.1]
GT30
  Psal098_00839 (WaaA) [QGO72868.1]
GT41
  Psal098_01176 [QGO73190.1]
  Psal098_02078 [QGO74077.1]
GT51
  Psal098_00275 (MrcB) [QGO72326.1]
  Psal098_00140 (MrcA) [QGO72200.1]
GT83
  Psal098_00700 (ArnT) [QGO72733.1]
GT119
  Psal098_00016 (FtsW) [QGO72083.1]
  Psal098_00405 (MrdB) [QGO72452.1]
GTnc
  Psal098_02763 (PseG) [QGO74744.1]
CE4
  Psal098_00416 (fragment) [QGO72463.1]
  Psal098_00417 (fragment) [QGO72464.1]
CE11
  Psal098_00023 (LpxC) [QGO72090.1]
CBM50
  Psal098_01878 (AmiC) [QGO73880.1]

This is Piscirickettsia salmonis Psal-098.